Organism: Mageeibacillus indolicus UPII9-5. Proteins placed by automatic annotation (unreviewed entries).

Member: tRNA-guanosine(34) preQ1 transglycosylase (EC 2.4.2.29). Genes: tgt (HMPREF0868_0863, D3R1X1)
  7-aminomethyl-7-carbaguanine + guanosine(34) in tRNA = 7-aminomethyl-7-carbaguanosine(34) in tRNA + guanine [RHEA:24104]
Member: S-adenosylmethionine:tRNA ribosyltransferase-isomerase (EC 2.4.99.17). Genes: queA (HMPREF0868_0862, D3R1X0)
  7-aminomethyl-7-carbaguanosine(34) in tRNA + S-adenosyl-L-methionine = epoxyqueuosine(34) in tRNA + adenine + L-methionine + 2 H(+) [RHEA:32155]
Member: epoxyqueuosine reductase (EC 1.17.99.6). Genes: queH (HMPREF0868_0915, D3R218)
  epoxyqueuosine(34) in tRNA + AH2 = queuosine(34) in tRNA + A + H2O [RHEA:32159]

Pathway: tRNA-queuosine biosynthesis (trna modification) in Mageeibacillus indolicus UPII9-5.
